One subsystem of EMBL GEMs Burkholderia gladioli ATCC 10248, a genome-scale metabolic model of Burkholderia gladioli ATCC 10248: 46 reactions and 26 genes.
The model file names no subsystems; reactions are grouped by the subsystem or pathway that their identifiers have in BiGG, VMH, KEGG or MetaCyc, so a group may be only a fragment of its pathway.

- 4-Aminobutanoate [extracellular space] + H+ [extracellular space] <-> 4-Aminobutanoate [cytosol] + H+ [cytosol]. 4 aminobutyrate reversible transport in via proton symport, encoded by WP_036048426.1.
- Acetoacetate [extracellular space] + H+ [extracellular space] <-> Acetoacetate [cytosol] + H+ [cytosol]. Acetoacetate transport via proton symport, encoded by JKG63_RS22930 [WP_036055971_1].
- Acetaldehyde [extracellular space] <-> Acetaldehyde [cytosol]. Acetaldehyde reversible transport, spontaneous (no gene).
- Adenine [extracellular space] + H+ [extracellular space] -> Adenine [cytosol] + H+ [cytosol]. Adenine transport in via proton symport, encoded by WP_036055091.1.
- 2-Oxoglutarate [extracellular space] + H+ [extracellular space] <-> 2-Oxoglutarate [cytosol] + H+ [cytosol]. 2 oxoglutarate reversible transport via symport, encoded by JKG63_RS08740 [WP_025098055_1].
- L-Arginine [extracellular space] + H+ [extracellular space] -> L-Arginine [cytosol] + H+ [cytosol]. L arganine reversible transport via proton symport, encoded by JKG63_RS17985 [WP_013699678_1].
- L-Arginine [extracellular space] <-> L-Arginine [cytosol]. ARGtiDF, encoded by WP_042286182.1.
- L-Aspartate [extracellular space] + 2 H+ [extracellular space] -> L-Aspartate [cytosol] + 2 H+ [cytosol]. Aspartate transport via proton symport (2 H), encoded by JKG63_RS16960 [WP_036036300_1].
- Butyrate (n-C4:0) [extracellular space] + H+ [extracellular space] <-> Butyrate (n-C4:0) [cytosol] + H+ [cytosol]. Butyrate transport via proton symport, reversible, encoded by JKG63_RS22930 [WP_036055971_1].
- Benzoate [extracellular space] <-> Benzoate [cytosol]. Benzoate transport (diffusion), spontaneous (no gene).
- 1,5-Diaminopentane [cytosol] + H+ [extracellular space] + L-Lysine [extracellular space] -> H+ [cytosol] + L-Lysine [cytosol] + 1,5-Diaminopentane [extracellular space]. Lysine/Cadaverine antiporter, no gene assigned.
- L-Lysine [extracellular space] <-> L-Lysine [cytosol]. LYStiDF, encoded by WP_042286182.1.
- CO2 [extracellular space] <-> CO2 [cytosol]. CO2 transporter via diffusion, spontaneous (no gene).
- Deoxyadenosine [extracellular space] + H+ [extracellular space] -> Deoxyadenosine [cytosol] + H+ [cytosol]. Deoxyadenosine transport in via proton symport, encoded by JKG63_RS22815 [WP_013690527_1] or WP_042284022.1.
- Deoxycytidine [extracellular space] + H+ [extracellular space] -> Deoxycytidine [cytosol] + H+ [cytosol]. Deoxycytidine transport in via proton symport, encoded by JKG63_RS22815 [WP_013690527_1].
- Deoxyuridine [extracellular space] + H+ [extracellular space] -> Deoxyuridine [cytosol] + H+ [cytosol]. Deoxyuridine transport in via proton symport, encoded by JKG63_RS22815 [WP_013690527_1].
- L-Fucose [extracellular space] + H+ [extracellular space] <-> L-Fucose [cytosol] + H+ [cytosol]. L-fucose transport via proton symport, encoded by fucP [WP_025100186_1].
- Fumarate [extracellular space] + 2 H+ [extracellular space] -> Fumarate [cytosol] + 2 H+ [cytosol]. Fumarate transport via proton symport (2 H), encoded by JKG63_RS16960 [WP_036036300_1].
- D-Glucose [extracellular space] + H+ [extracellular space] -> D-Glucose [cytosol] + H+ [cytosol]. D-glucose transport in via proton symport, encoded by WP_036052066.1.
- Guanosine [extracellular space] + H+ [extracellular space] -> Guanosine [cytosol] + H+ [cytosol]. Guanosine transport in via proton symport, encoded by WP_042284022.1.
- Guanine [extracellular space] + H+ [extracellular space] -> Guanine [cytosol] + H+ [cytosol]. Guanine reversible transport via proton symport, encoded by WP_036055091.1.
- H2O [extracellular space] <-> H2O [cytosol]. H2O transport via diffusion, encoded by WP_036055578.1 (can also be spontaneous).
- Hydrogen sulfide [extracellular space] <-> Hydrogen sulfide [cytosol]. H2St, spontaneous (no gene).
- H+ [extracellular space] + Indole [extracellular space] <-> H+ [cytosol] + Indole [cytosol]. Indole transport via proton symport, reversible, no gene assigned.
- H+ [extracellular space] + Potassium [extracellular space] -> H+ [cytosol] + Potassium [cytosol]. Potassium reversible transport  via proton symport, encoded by WP_036054625.1.
- H+ [extracellular space] + Lactose [extracellular space] <-> H+ [cytosol] + Lactose [cytosol]. Lactose transport via proton symport, no gene assigned.
- H+ [extracellular space] + L-Lactate [extracellular space] <-> H+ [cytosol] + L-Lactate [cytosol]. L lactate reversible transport via proton symport, encoded by WP_025102162.1.
- H+ [extracellular space] + L-Lysine [extracellular space] -> H+ [cytosol] + L-Lysine [cytosol]. L lysine reversible transport via proton symport, encoded by WP_036055672.1.
- 2 H+ [extracellular space] + L-Malate [extracellular space] -> 2 H+ [cytosol] + L-Malate [cytosol]. Malate transport via proton symport (2 H), encoded by JKG63_RS16960 [WP_036036300_1].
- ATP [cytosol] + H2O [cytosol] + Maltopentaose [extracellular space] -> ADP [cytosol] + H+ [cytosol] + Maltopentaose [cytosol] + Phosphate [cytosol]. Maltopentaose transport via ABC system, no gene assigned.
- Sodium [cytosol] + H+ [extracellular space] -> H+ [cytosol] + Sodium [extracellular space]. Sodium proton antiporter  HNA is 11, encoded by WP_013699556.1 or WP_036055687.1 or WP_036055794.1.
- 2 Sodium [cytosol] + 3 H+ [extracellular space] -> 3 H+ [cytosol] + 2 Sodium [extracellular space]. Sodium proton antiporter (H:NA is 1.5), encoded by WP_036055687.1.
- Ammonium [extracellular space] <-> Ammonium [cytosol]. Ammonia reversible transport, spontaneous (no gene).
- Nitric oxide [extracellular space] <-> Nitric oxide [cytosol]. NO transport (diffusion), no gene assigned.
- O2 [extracellular space] <-> O2 [cytosol]. O2 transport  diffusion, spontaneous (no gene).
- H+ [extracellular space] + Phosphate [extracellular space] <-> H+ [cytosol] + Phosphate [cytosol]. Phosphate reversible transport via symport, encoded by JKG63_RS11170 [WP_017921247_1] or WP_036054451.1.
- H+ [extracellular space] + L-Proline [extracellular space] <-> H+ [cytosol] + L-Proline [cytosol]. L proline reversible transport via proton symport, encoded by proP [WP_013697350_1] or WP_036037770.1.
- Sodium [extracellular space] + L-Proline [extracellular space] -> Sodium [cytosol] + L-Proline [cytosol]. Na+/Proline-L symporter, encoded by WP_063769139.1.
- H+ [extracellular space] + Pyruvate [extracellular space] <-> H+ [cytosol] + Pyruvate [cytosol]. Pyruvate transport in via proton symport, encoded by WP_025102162.1.
- Spermidine [cytosol] + H+ [extracellular space] -> H+ [cytosol] + Spermidine [extracellular space]. Spermidine transport out via proton antiport, encoded by WP_042284543.1.
- 2 H+ [extracellular space] + Succinate [extracellular space] -> 2 H+ [cytosol] + Succinate [cytosol]. Succinate transport via proton symport (2 H), encoded by JKG63_RS16960 [WP_036036300_1].
- H+ [extracellular space] + Succinate [extracellular space] <-> H+ [cytosol] + Succinate [cytosol]. Succinate transport via proton symport, encoded by WP_036055500.1.
- H+ [extracellular space] + Uridine [extracellular space] -> H+ [cytosol] + Uridine [cytosol]. Uridine transport in via proton symport, encoded by JKG63_RS22815 [WP_013690527_1].
- H+ [extracellular space] + Xanthosine [extracellular space] <-> H+ [cytosol] + Xanthosine [cytosol]. Xanthosine transport in via proton symport, encoded by WP_042284022.1.
- Ornithine [extracellular space] <-> Ornithine [cytosol]. Ornithine transport via diffusion, encoded by WP_042286182.1.
- Ornithine [cytosol] + Putrescine [extracellular space] <-> Putrescine [cytosol] + Ornithine [extracellular space]. Putrescine/ornithine antiporter, encoded by JKG63_RS02235 [WP_036048435_1].

Genes: WP_036048426.1, JKG63_RS22930, WP_036055091.1, JKG63_RS08740, JKG63_RS17985, WP_042286182.1, JKG63_RS16960, JKG63_RS22815, WP_042284022.1, fucP, WP_036052066.1, WP_036055578.1, WP_036054625.1, WP_025102162.1, WP_036055672.1, WP_013699556.1, WP_036055687.1, WP_036055794.1, JKG63_RS11170, WP_036054451.1, proP, WP_036037770.1, WP_063769139.1, JKG63_RS02235, WP_042284543.1, WP_036055500.1

Subsystem: Transport, extracellular